A KEGG organism pathway
Organism: Arabidopsis lyrata (lyrate rockcress) (Eukaryotes > Plants > Eudicots > Mustard family)
Genes are placed on KEGG's reference pathway by orthology. The organism may not use every step.

## Reaction sequence 1 (genes listed for only part of it)
1. Geranylgeranyl diphosphate => Prephytoene diphosphate. 2 Geranylgeranyl diphosphate <=> Diphosphate + Prephytoene diphosphate (R02065, EC 2.5.1.32). Catalysed by 15-cis-phytoene synthase: 9307825.
2. Prephytoene diphosphate => 15-cis-Phytoene. Prephytoene diphosphate <=> Diphosphate + 15-cis-Phytoene (R04218, EC 2.5.1.32). Catalysed by 15-cis-phytoene synthase: 9307825.
3. 15-cis-Phytoene => 15,9'-dicis-Phytofluene. 15-cis-Phytoene + Plastoquinone <=> 15,9'-dicis-Phytofluene + Plastoquinol (R09653, EC 1.3.5.5). Catalysed by 15-cis-phytoene desaturase: 9306401.
4. 15,9'-dicis-Phytofluene => 9,15,9'-tricis-zeta-Carotene. 15,9'-dicis-Phytofluene + Plastoquinone <=> 9,15,9'-tricis-zeta-Carotene + Plastoquinol (R09654, EC 1.3.5.5). Catalysed by 15-cis-phytoene desaturase: 9306401.
5. 9,15,9'-tricis-zeta-Carotene <=> 9,9'-dicis-zeta-Carotene (R09655, EC 5.2.1.12). Catalysed by zeta-carotene isomerase: 9328664.
6. 9,9'-dicis-zeta-Carotene => 7,9,9'-tricis-Neurosporene. 9,9'-dicis-zeta-Carotene + Quinone <=> 7,9,9'-tricis-Neurosporene + Hydroquinone (R09656, EC 1.3.5.6). Catalysed by zeta-carotene desaturase: 9320542.
7. 7,9,9'-tricis-Neurosporene => 7,9,7',9'-tetracis-Lycopene. 7,9,9'-tricis-Neurosporene + Quinone <=> 7,9,7',9'-tetracis-Lycopene + Hydroquinone (R09658, EC 1.3.5.6). Catalysed by zeta-carotene desaturase: 9320542.
8. 7,9,7',9'-tetracis-Lycopene <=> Lycopene (R07512, EC 5.2.1.13). Catalysed by prolycopene isomerase: 9328422.
9. From the product of step 2: 15-cis-Phytoene => all-trans-Phytofluene. Reaction R09692. No gene is listed for this step.
10. all-trans-Phytofluene => all-trans-zeta-Carotene. all-trans-Phytofluene + Acceptor <=> all-trans-zeta-Carotene + Reduced acceptor (R04787, EC 1.3.5.5). Catalysed by 15-cis-phytoene desaturase: 9306401.
11. all-trans-zeta-Carotene => all-trans-Neurosporene. all-trans-zeta-Carotene + Reduced acceptor + Oxygen <=> all-trans-Neurosporene + 2 H2O + Acceptor (R04798, EC 1.3.5.6). Catalysed by zeta-carotene desaturase: 9320542.
12. all-trans-Neurosporene => Lycopene. all-trans-Neurosporene + Reduced acceptor + Oxygen <=> Lycopene + Acceptor + 2 H2O (R04800, EC 1.3.5.6). Catalysed by zeta-carotene desaturase: 9320542.

## Reaction sequence 2
1. 9'-cis-Neoxanthin => Xanthoxin. 9'-cis-Neoxanthin + Oxygen <=> Xanthoxin + C25-Allenic-apo-aldehyde (R06952, EC 1.13.11.51). Catalysed by 9-cis-epoxycarotenoid dioxygenase: 9321111, 9304023, 9304074, 9319543, 9329661, 9299069.
2. New starting compound: 9-cis-Violaxanthin => Xanthoxin. 9-cis-Violaxanthin + Oxygen <=> Xanthoxin + C25-Epoxy-apo-aldehyde (R06953, EC 1.13.11.51). Catalysed by 9-cis-epoxycarotenoid dioxygenase: 9321111, 9304023, 9304074, 9319543, 9329661, 9299069.
3. Xanthoxin => Abscisic aldehyde. Xanthoxin + NAD+ <=> Abscisic aldehyde + NADH + H+ (R06954, EC 1.1.1.288). Catalysed by xanthoxin dehydrogenase: 9327753.
4. Abscisic aldehyde => Abscisate. Abscisic aldehyde + H2O + Oxygen <=> Abscisate + Hydrogen peroxide (R06957, EC 1.2.3.14). Catalysed by abscisic-aldehyde oxidase: 9316951.

## Reaction sequence 3
1. Lycopene <=> delta-Carotene (R06963, EC 5.5.1.18). Catalysed by lycopene epsilon-cyclase: 9300569.
2. delta-Carotene <=> alpha-Carotene (R06962, EC 5.5.1.19). Catalysed by lycopene beta-cyclase: 9318724.
3. alpha-Carotene => Zeinoxanthin. alpha-Carotene + 2 Reduced ferredoxin + H+ + Oxygen <=> Zeinoxanthin + 2 Oxidized ferredoxin + H2O (R07530, EC 1.14.15.24, 1.14.-.-). Catalysed by beta-carotene 3-hydroxylase: 9303669, 9300260; beta-ring hydroxylase: 9329748.
4. Zeinoxanthin => Lutein. Zeinoxanthin + [Reduced NADPH---hemoprotein reductase] + Oxygen <=> Lutein + [Oxidized NADPH---hemoprotein reductase] + H2O (R07531, EC 1.14.14.158). Catalysed by carotenoid epsilon hydroxylase: 9313971.

## Reaction sequence 4
1. Violaxanthin => Antheraxanthin. Violaxanthin + Ascorbate <=> Antheraxanthin + Dehydroascorbate + H2O (R07178, EC 1.23.5.1). Catalysed by violaxanthin de-epoxidase: 9325766.
2. Antheraxanthin => Zeaxanthin. Antheraxanthin + Ascorbate <=> Zeaxanthin + Dehydroascorbate + H2O (R07179, EC 1.23.5.1). Catalysed by violaxanthin de-epoxidase: 9325766.
3. Zeaxanthin => Antheraxanthin. Zeaxanthin + 2 Reduced ferredoxin + 2 H+ + Oxygen <=> Antheraxanthin + 2 Oxidized ferredoxin + H2O (R06946, EC 1.14.15.21). Catalysed by zeaxanthin epoxidase: 9301107.
4. Antheraxanthin => Violaxanthin. Antheraxanthin + 2 Reduced ferredoxin + 2 H+ + Oxygen <=> Violaxanthin + 2 Oxidized ferredoxin + H2O (R06947, EC 1.14.15.21). Catalysed by zeaxanthin epoxidase: 9301107.

## Reaction sequence 5
1. Lycopene <=> gamma-Carotene (R05341, EC 5.5.1.19). Catalysed by lycopene beta-cyclase: 9318724.
2. gamma-Carotene <=> beta-Carotene (R03824, EC 5.5.1.19). Catalysed by lycopene beta-cyclase: 9318724.
3. beta-Carotene => beta-Cryptoxanthin. beta-Carotene + 2 Reduced ferredoxin + H+ + Oxygen <=> beta-Cryptoxanthin + 2 Oxidized ferredoxin + H2O (R07558, EC 1.14.15.24, 1.14.-.-). Catalysed by beta-carotene 3-hydroxylase: 9303669, 9300260; beta-ring hydroxylase: 9329748.
4. beta-Cryptoxanthin => Zeaxanthin. beta-Cryptoxanthin + 2 Reduced ferredoxin + H+ + Oxygen <=> Zeaxanthin + 2 Oxidized ferredoxin + H2O (R07559, EC 1.14.15.24, 1.14.-.-). Catalysed by beta-carotene 3-hydroxylase: 9303669, 9300260; beta-ring hydroxylase: 9329748.

## Further reactions
* Canthaxanthin => Phoenicoxanthin. Canthaxanthin + 2 Reduced ferredoxin + H+ + Oxygen <=> Phoenicoxanthin + 2 Oxidized ferredoxin + H2O (R07568, EC 1.14.15.24). Catalysed by beta-carotene 3-hydroxylase: 9303669, 9300260.
* Phoenicoxanthin => Astaxanthin. Phoenicoxanthin + 2 Reduced ferredoxin + H+ + Oxygen <=> Astaxanthin + 2 Oxidized ferredoxin + H2O (R07572, EC 1.14.15.24). Catalysed by beta-carotene 3-hydroxylase: 9303669, 9300260.
* Prephytoene diphosphate => 15-cis-Phytoene. Prephytoene diphosphate <=> all-trans-Phytoene + Diphosphate (R07270, EC 2.5.1.32). Catalysed by 15-cis-phytoene synthase: 9307825.
* 15-cis-Phytoene => all-trans-Phytofluene. all-trans-Phytoene + Acceptor <=> all-trans-Phytofluene + Reduced acceptor (R04786, EC 1.3.5.5). Catalysed by 15-cis-phytoene desaturase: 9306401.
* all-trans-Neurosporene <=> beta-Zeacarotene (R04801, EC 5.5.1.19). Catalysed by lycopene beta-cyclase: 9318724.
* beta-Zeacarotene <=> 7,8-Dihydro-beta-carotene (R07856, EC 5.5.1.19). Catalysed by lycopene beta-cyclase: 9318724.
* Abscisate => 8'-Hydroxyabscisate. Abscisate + [Reduced NADPH---hemoprotein reductase] + Oxygen <=> 8'-Hydroxyabscisate + [Oxidized NADPH---hemoprotein reductase] + H2O (R07202, EC 1.14.14.137). Catalysed by (+)-abscisic acid 8'-hydroxylase: 9301326, 9317095, 9321370, 9304019.
* delta-Carotene <=> epsilon-Carotene (R07840, EC 5.5.1.18). Catalysed by lycopene epsilon-cyclase: 9300569.
* alpha-Carotene => alpha-Cryptoxanthin. alpha-Carotene + [Reduced NADPH---hemoprotein reductase] + Oxygen <=> alpha-Cryptoxanthin + [Oxidized NADPH---hemoprotein reductase] + H2O (R07850, EC 1.14.14.158). Catalysed by carotenoid epsilon hydroxylase: 9313971.
* alpha-Cryptoxanthin => Lutein. alpha-Cryptoxanthin + 2 Reduced ferredoxin + H+ + Oxygen <=> Lutein + 2 Oxidized ferredoxin + H2O (R07851, EC 1.14.15.24). Catalysed by beta-carotene 3-hydroxylase: 9303669, 9300260.
* beta-Carotene <=> 9-cis-beta-Carotene (R10282, EC 5.2.1.14). Catalysed by beta-carotene isomerase: 9325498.
* 9-cis-beta-Carotene => 9-cis-10'-Apo-beta-carotenal. 9-cis-beta-Carotene + Oxygen <=> 9-cis-10'-Apo-beta-carotenal + beta-Ionone (R10557, EC 1.13.11.68). Catalysed by 9-cis-beta-carotene 9',10'-cleaving dioxygenase: 9318060.
* 9-cis-10'-Apo-beta-carotenal => Carlactone. 9-cis-10'-Apo-beta-carotenal + 2 Oxygen <=> Carlactone + (2E,4E,6E)-7-Hydroxy-4-methylhepta-2,4,6-trienal (R10558, EC 1.13.11.69). Catalysed by carlactone synthase / all-trans-10'-apo-beta-carotenal 13,14-cleaving dioxygenase: 9303300.
* Echinenone => 3'-Hydroxyechinenone. Echinenone + 2 Reduced ferredoxin + H+ + Oxygen <=> 3'-Hydroxyechinenone + 2 Oxidized ferredoxin + H2O (R07561, EC 1.14.15.24). Catalysed by beta-carotene 3-hydroxylase: 9303669, 9300260.
* 3'-Hydroxyechinenone => Adonixanthin. 3'-Hydroxyechinenone + 2 Reduced ferredoxin + H+ + Oxygen <=> Adonixanthin + 2 Oxidized ferredoxin + H2O (R07569, EC 1.14.15.24). Catalysed by beta-carotene 3-hydroxylase: 9303669, 9300260.
* Echinenone => 3-Hydroxyechinenone. Echinenone + 2 Reduced ferredoxin + H+ + Oxygen <=> 3-Hydroxyechinenone + 2 Oxidized ferredoxin + H2O (R07562, EC 1.14.15.24). Catalysed by beta-carotene 3-hydroxylase: 9303669, 9300260.
* 3-Hydroxyechinenone => Adonixanthin. 3-Hydroxyechinenone + 2 Reduced ferredoxin + H+ + Oxygen <=> Adonixanthin + 2 Oxidized ferredoxin + H2O (R07570, EC 1.14.15.24). Catalysed by beta-carotene 3-hydroxylase: 9303669, 9300260.

## Compounds on the reference map, across all species
Geranylgeranyl diphosphate; trans,trans-Farnesyl diphosphate; beta-Carotene; Prephytoene diphosphate; Presqualene diphosphate; all-trans-Phytoene; all-trans-Phytofluene; 15-cis-Phytoene; all-trans-zeta-Carotene; all-trans-Neurosporene; Lycopene; alpha-Carotene; beta-Zeacarotene; gamma-Carotene; Abscisate; Zeaxanthin; Antheraxanthin; Astaxanthin; Canthaxanthin; Capsanthin; Capsorubin; delta-Carotene; Zeinoxanthin; beta-Cryptoxanthin; Echinenone; Lutein; Neoxanthin; Neurosporaxanthin; Torulene; Violaxanthin; Strigol; Phaseic acid; 9'-cis-Neoxanthin; 9-cis-Violaxanthin; Xanthoxin; Xanthoxic acid; Abscisic aldehyde; Abscisic alcohol; 8'-Hydroxyabscisate; 9,9'-dicis-zeta-Carotene; 7,9,7',9'-tetracis-Lycopene; 1'-Hydroxy-gamma-carotene; 1'-Hydroxytorulene; 1'-Hydroxy-gamma-carotene glucoside; 1'-Hydroxy-gamma-carotene glucoside ester; 3,4-Dehydrolycopene; 3,4-Dehydrorhodopin; Anhydrorhodovibrin; Rhodovibrin; Hydroxyspirilloxanthin; Spirilloxanthin; 2-Ketospirilloxanthin; 2,2'-Diketospirilloxanthin; 3,4-Dihydroanhydrorhodovibrin; 3',4'-Dihydrorhodovibrin; 3,4,3',4'-Tetrahydrospirilloxanthin; Chloroxanthin; 3,4-Dihydrospheroidene; Demethylspheroidene; Spheroidene; Hydroxyspheroidene; Spheroidenone; Hydroxyspheroidenone; Chlorobactene; Hydroxychlorobactene; Hydroxychlorobactene glucoside; Hydroxychlorobactene glucoside ester; (2'S)-Deoxymyxol 2'-(2,4-di-O-methyl-alpha-L-fucoside); (3R,2'S)-Myxol 2'-(2,4-di-O-methyl-alpha-L-fucoside); (2'S)-Deoxymyxol 2'-alpha-L-fucoside; (3R,2'S)-Myxol 2'-alpha-L-fucoside; (3S,2'S)-4-Ketomyxol 2'-alpha-L-fucoside; Isorenieratene; 3'-Hydroxyechinenone; 3-Hydroxyechinenone; Phoenicoxanthin; Adonixanthin; Zeaxanthin diglucoside; Abscisic acid glucose ester; Dihydrophaseic acid; alpha-Cryptoxanthin; Thermocryptoxanthin; Thermozeaxanthin; Thermobiszeaxanthin; 4,4'-Diapophytoene; 4,4'-Diaponeurosporene; 4,4'-Diaponeurosporenic acid; Glucosyl-4,4'-diaponeurosporenoate; Staphyloxanthin; Rhodopinal; Rhodopinal glucoside; (2S,2'S)-Oscillol; (2S,2'S)-Oscillol 2,2'-di(alpha-L-fucoside); epsilon-Carotene; R.g.-Keto I; R.g.-Keto III; Thiothece-474; Okenone; Caloxanthin; Nostoxanthin; 7,8-Dihydro-beta-carotene; beta-Isorenieratene; Astaxanthin diester; Strigolactone ABC-rings; 5-Deoxystrigol; 7,9,9'-tricis-Neurosporene; 9,15,9'-tricis-zeta-Carotene; 15,9'-dicis-Phytofluene; 1-Hydroxy-1,2-dihydrolycopene; 4,4'-Diapolycopene; 4,4'-Diapolycopenedial; 4'-Apo-beta,psi-caroten-4'-al; 9-cis-beta-Carotene; 9-cis-10'-Apo-beta-carotenal; Carlactone; 4,4'-Diapolycopene-4,4'-dioate; Dihydroisopentenyldehydrorhodopin; Isopentenyldehydrorhodopin; Dihydrobisanhydrobacterioruberin; 1'-Hydroxy-1',2'-dihydro-beta,psi-caroten-4'-one; Bisanhydrobacterioruberin; Monoanhydrobacterioruberin; Bacterioruberin

Name of this pathway: Carotenoid biosynthesis - Arabidopsis lyrata (lyrate rockcress)
KEGG pathway aly00906
Class: Metabolism > Metabolism of terpenoids and polyketides

## Modules complete in this genome
* Abscisic acid biosynthesis, plants, 9'-cis-neoxanthin/9-cis-violaxanthin => abscisic acid (M00372)
* Lycopene biosynthesis, geranylgeranyl-PP => lycopene (M00097)
* Lutein biosynthesis, plants, lycopene => lutein (M01040)
* Xanthophyll cycle (M01046)
* Zeaxanthin biosynthesis, lycopene => beta-carotene => zeaxanthin (M01045)

## Related pathways
* Terpenoid backbone biosynthesis
